Fatty Acid Degradation in unclassified Coprococcus (metagenomic species pangenome msp_0989)
Subsystem of Gut microbiome atlas model msp_0989, a genome-scale metabolic model of unclassified Coprococcus (metagenomic species pangenome msp_0989). It holds 6 reactions.
The model file names no subsystems; reactions are grouped by the subsystem or pathway that their identifiers have in BiGG, VMH, KEGG or MetaCyc, so a group may be only a fragment of its pathway.

1. Acetyl-CoA:acetyl-CoA C-acetyltransferase (rxn00178), EC 2.3.1.16, 2.3.1.9
   CoA + Acetoacetyl-CoA -> 2 Acetyl-CoA  (cytosol)

2. Butanoyl-CoA:oxygen 2-oxidoreductase (rxn00872), EC 1.3.3.6, 1.3.99.2, 1.3.99.3, 1.3.99.-
   Crotonyl-CoA + FADH2 -> FAD + Butyryl-CoA  (cytosol)

3. Glutaryl-CoA:(acceptor) 2,3-oxidoreductase (decarboxylating) (rxn01802), EC 1.3.99.7
   CO2 + Crotonyl-CoA + FADH2 -> FAD + H+ + Glutaryl-CoA  (cytosol)

4. Hexanoyl-CoA:(acceptor) 2,3-oxidoreductase (rxn03251), EC 1.3.3.6, 1.3.99.2, 1.3.99.3, 1.3.99.13, 1.3.99.-
   FADH2 + (2E)-Hexenoyl-CoA -> FAD + Hexanoyl-CoA  (cytosol)

5. primary_alcohol:NAD+ oxidoreductase (rxn05871), EC 1.1.1.1, 1.1.1.71
   NADH + H+ + RCHO -> NAD + 1-Alcohol  (cytosol)

6. Rubredoxin:NAD+ oxidoreductase (rxn06071), EC 1.18.1.1, 1.18.1.4
   NAD + Reduced rubredoxin <-> NADH + H+ + Oxidized rubredoxin  (cytosol)